Organism: Vespula germanica. Proteins placed by automatic annotation (unreviewed entries).

Sub-pathway: (S)-dihydroorotate from bicarbonate
Step 2 of 3: aspartate carbamoyltransferase (EC 2.1.3.2). Genes: HZH68_016073 (A0A834MSD3)
  carbamoyl phosphate + L-aspartate = N-carbamoyl-L-aspartate + phosphate + H(+) [RHEA:20013]

Sub-pathway: orotate from (S)-dihydroorotate (quinone route)
Step 1 of 1: dihydroorotate dehydrogenase (quinone) (EC 1.3.5.2). Genes: HZH68_006309 (A0A834NB58)
  (S)-dihydroorotate + a quinone = orotate + a quinol [RHEA:30187]

Not placed at a step:
Member: dihydropyrimidine dehydrogenase (NADP(+)) (EC 1.3.1.2). Genes: HZH68_014222 (A0A834JAS8)
  5,6-dihydrouracil + NADP(+) = uracil + NADPH + H(+) [RHEA:18093]
Other members. Genes: HZH68_009065 (A0A834K0E9)

Pathway: UMP biosynthesis via de novo pathway (pyrimidine metabolism) in Vespula germanica.
